One subsystem of EMBL GEMs Ferrimonas balearica DSM 9799, a genome-scale metabolic model of Ferrimonas balearica DSM 9799: 67 reactions and 61 genes.
The model file names no subsystems; reactions are grouped by the subsystem or pathway that their identifiers have in BiGG, VMH, KEGG or MetaCyc, so a group may be only a fragment of its pathway.

1. Arabinose-5-phosphate isomerase, EC 5.3.1.13
   D-Ribulose 5-phosphate <-> D-Arabinose 5-phosphate  (cytosol)
   Genes: FBAL_RS12300 or FBAL_RS17585

2. N-acetylmuramate 6-phosphate hydrolase, EC 4.2.1.126
   N-acetylmuramate 6-phosphate + H2O -> N-Acetyl-D-glucosamine 6-phosphate + D-Lactate  (cytosol)

3. N-acetylglucosamine-6-phosphate deacetylase, EC 3.5.1.25
   N-Acetyl-D-glucosamine 6-phosphate + H2O -> Acetate + D-Glucosamine 6-phosphate  (cytosol)
   Genes: nagA

4. Adenosine hydrolase, EC 3.2.2.8
   Adenosine + H2O -> Adenine + D-Ribose  (cytosol)
   Genes: FBAL_RS16660

5. Ribokinase, EC 2.7.1.15
   ATP + D-Ribose -> ADP + H+ + Alpha-D-Ribose 5-phosphate  (cytosol)
   Genes: rbsK or FBAL_RS18955

6. Phosphopentomutase, EC 5.4.2, 5.4.2.2, 5.4.2.7
   Alpha-D-Ribose 1-phosphate <-> Alpha-D-Ribose 5-phosphate  (cytosol)
   Genes: FBAL_RS14660

7. Alcohol dehydrogenase (glycerol), EC 1.1.1.72
   D-Glyceraldehyde + H+ + NADH <-> Glycerol + NAD+  (cytosol)
   Genes: FBAL_RS10465

8. Glycerol kinase, EC 2.7.1.30
   ATP + Glycerol -> ADP + Glycerol 3-phosphate + H+  (cytosol)
   Genes: glpK

9. Glycerol-3-phosphate dehydrogenase (NADP), EC 1.1.1.94
   Glycerol 3-phosphate + NADP+ <-> Dihydroxyacetone phosphate + H+ + NADPH  (cytosol)
   Genes: gpsA

10. Alkaline phosphatase, EC 3.1.3.2
   Dihydroxyacetone phosphate + H2O -> Dihydroxyacetone + Phosphate  (cytosol)
   Genes: FBAL_RS09200

11. Alcohol dehydrogenase (butanol), EC 1.1.1, 1.1.1.-
   NAD+ + Butanol <-> Butanal + H+ + NADH  (cytosol)

12. Aldehyde dehydrogenase (phenylacetaldehyde, NAD), EC 1.2.1.5
   H2O + NAD+ + Phenylacetaldehyde <-> 2 H+ + NADH + Phenylacetic acid  (cytosol)
   Genes: FBAL_RS12270

13. Aldehyde dehydrogenase (propanal, NADP)
   H2O + NADP+ + Propanal -> 2 H+ + NADPH + Propionate (n-C3:0)  (cytosol)
   Genes: exaC

14. Acetate-CoA ligase (ADP-forming), EC 6.2.1.13
   ATP + CoA + Propionate (n-C3:0) -> ADP + Phosphate + Propanoyl-CoA  (cytosol)
   Genes: acs

15. 2-methylcitrate synthase, EC 2.3.3.5
   H2O + Oxaloacetate + Propanoyl-CoA -> 2-Methylcitrate + CoA + H+  (cytosol)
   Genes: prpC

16. 2-methylcitrate dehydratase, EC 4.2.1.79
   2-Methylcitrate -> Cis-2-Methylaconitate + H2O  (cytosol)

17. 2-methylisocitrate dehydratase, EC 4.2.1.99
   Cis-2-Methylaconitate + H2O <-> Methylisocitrate  (cytosol)
   Genes: acnB or WP_013347160.1

18. Methylisocitrate lyase, EC 4.1.3.30
   Methylisocitrate <-> Pyruvate + Succinate  (cytosol)
   Genes: prpB

19. Phosphate acetyltransferase, EC 2.3.1.8
   Phosphate + Propanoyl-CoA -> CoA + Propanoyl phosphate  (cytosol)
   Genes: pta

20. Propionate kinase, EC 2.7.2.15
   ADP + Propanoyl phosphate <-> ATP + Propionate (n-C3:0)  (cytosol)

21. Allantoate amidohydrolase, EC 3.5.3.9
   Allantoate + 2 H+ + 2 H2O -> CO2 + 2 Ammonium + (-)-Ureidoglycolate  (cytosol)

22. L-fucose isomerase, EC 5.3.1.3
   D Arabinose <-> D-Ribulose  (cytosol)
   Genes: mutS

23. 3,5-cyclic-nucleotide phosphodiesterase
   H2O + Cyclic diguanosine monophosphate -> H+ + 5-Phosphoguanylyl(3->5)guanosine  (cytosol)
   Genes: FBAL_RS07310 or FBAL_RS07645 or FBAL_RS10880 or FBAL_RS13505 or FBAL_RS18380 or WP_083771136.1 or WP_083771206.1 or WP_083771262.1

24. Cytidine hydrolase, EC 3.2.2.8
   Cytidine + H2O -> Cytosine + D-Ribose  (cytosol)
   Genes: FBAL_RS16660

25. Diacetylchitobiose-6-phosphate hydrolase
   Diacetylchitobiose-6-phosphate + H2O -> N-Acetyl-D-glucosamine + N-Acetyl-D-glucosamine 6-phosphate  (cytosol)

26. Deoxyribokinase, EC 2.7.1.15
   ATP + Deoxyribose -> 2-Deoxy-D-ribose 5-phosphate + ADP + H+  (cytosol)
   Genes: FBAL_RS18955

27. Deoxyribose-phosphate aldolase, EC 4.1.2.4
   2-Deoxy-D-ribose 5-phosphate -> Acetaldehyde + Glyceraldehyde 3-phosphate  (cytosol)
   Genes: deoC

28. Aldehyde dehydrogenase (acetaldehyde, NAD), EC 1.2.1.5
   Acetaldehyde + H2O + NAD+ -> Acetate + 2 H+ + NADH  (cytosol)
   Genes: exaC or FBAL_RS05890

29. Aldehyde dehydrogenase (acetaldehyde, NADP), EC 1.2.1.5
   Acetaldehyde + H2O + NADP+ -> Acetate + 2 H+ + NADPH  (cytosol)
   Genes: exaC

30. Phosphopentomutase 2 (deoxyribose), EC 5.4.2.7
   2-Deoxy-D-ribose 1-phosphate <-> 2-Deoxy-D-ribose 5-phosphate  (cytosol)
   Genes: FBAL_RS14660

31. D(-)-tartrate dehydratase, EC 4.2.1.81
   D-tartrate -> H2O + Oxaloacetate  (cytosol)
   Genes: queD

32. Fatty acid oxidation (Butanoyl-CoA )
   Butanoyl-CoA + FAD + H2O + NAD+ -> Acetoacetyl-CoA + FADH2 + H+ + NADH  (cytosol)
   Genes: fadB and fadE

33. Formyl-CoA Transferase, EC 2.8.3.16
   Formyl-CoA + Oxalate <-> Formate + Oxalyl-CoA  (cytosol)
   Genes: FBAL_RS05885

34. Glycerol-2-phosphate phosphatase, EC 3.1.3.19
   Glycerol 2-phosphate + H2O -> Glycerol + Phosphate  (cytosol)
   Genes: suhB

35. Aldose-1-epimerase, EC 5.1.3.3
   Beta D-Galactose -> D-Galactose  (periplasm)
   Genes: dmeF

36. A-galactosidase (melibiose), EC 3.2.1.22
   H2O + Melibiose -> D-Galactose + D-Glucose  (cytosol)
   Genes: FBAL_RS05645

37. Galactokinase, EC 2.7.1.6
   ATP + D-Galactose <-> ADP + Alpha-D-Galactose 1-phosphate + H+  (cytosol)

38. UDPglucose--hexose-1-phosphate uridylyltransferase, EC 2.7.7.12
   Alpha-D-Galactose 1-phosphate + UDPglucose <-> D-Glucose 1-phosphate + UDPgalactose  (cytosol)

39. Phosphoglucomutase, EC 5.4.2.5
   D-Glucose 1-phosphate <-> D-Glucose 6-phosphate  (cytosol)
   Genes: pgm

40. UDPglucose 4-epimerase, EC 5.1.3.2
   UDPglucose <-> UDPgalactose  (cytosol)
   Genes: galE

41. Hydroxypyruvate isomerase, EC 5.3.1.22
   Hydroxypyruvate <-> 2-Hydroxy-3-oxopropanoate  (cytosol)
   Genes: otnI

42. Tartronate semialdehyde reductase, EC 1.1.1.60
   2-Hydroxy-3-oxopropanoate + H+ + NADH <-> (R)-Glycerate + NAD+  (cytosol)
   Genes: ltnD or FBAL_RS07125

43. Hydroxypyruvate reductase (NADH), EC 1.1.1.81
   H+ + Hydroxypyruvate + NADH -> (R)-Glycerate + NAD+  (cytosol)
   Genes: FBAL_RS09400 or FBAL_RS17160

44. Lactaldehyde dehydrogenase, EC 1.2.1.22
   H2O + L-Lactaldehyde + NAD+ -> 2 H+ + L-Lactate + NADH  (cytosol)
   Genes: FBAL_RS05890 or adhE

45. Lacaldehyde reductase (S-propane-1,2-diol forming), EC 1.1.1.77
   H+ + L-Lactaldehyde + NADH <-> (S)-Propane-1,2-diol + NAD+  (cytosol)

46. Malate decarboxylating oxidoreductase (decarboxylating), EC 1.1.1.83
   D-Malate + NAD+ -> CO2 + NADH + Pyruvate  (cytosol)

47. Mannose-6-phosphate isomerase, EC 5.3.1.8
   D-Mannose 6-phosphate <-> D-Fructose 6-phosphate  (cytosol)
   Genes: FBAL_RS19465

48. Maltodextrin glucosidase (maltoheptaose), EC 3.2.1.20
   H2O + Maltoheptaose -> D-Glucose + Maltohexaose  (cytosol)
   Genes: FBAL_RS05625 or FBAL_RS05645 or FBAL_RS05670

49. Maltodextrin glucosidase (maltohexaose), EC 3.2.1.20
   H2O + Maltohexaose -> D-Glucose + Maltopentaose  (cytosol)
   Genes: FBAL_RS05625 or FBAL_RS05645 or FBAL_RS05670

50. Maltodextrin glucosidase (maltopentaose), EC 3.2.1.74
   H2O + Maltopentaose -> D-Glucose + Maltotetraose  (cytosol)
   Genes: FBAL_RS05625 or FBAL_RS05645 or FBAL_RS05670

51. Maltodextrin glucosidase (maltotetraose)
   H2O + Maltotetraose -> D-Glucose + Maltotriose  (cytosol)
   Genes: FBAL_RS05625 or FBAL_RS05645 or FBAL_RS05670

52. Maltodextrin glucosidase (maltotriose), EC 3.2.1.20
   H2O + Maltotriose -> D-Glucose + Maltose  (cytosol)
   Genes: FBAL_RS05625 or FBAL_RS05645 or FBAL_RS05670

53. Maltose trehalose isomerase, EC 5.4.99.16
   Trehalose <-> Maltose  (cytosol)
   Genes: FBAL_RS16165

54. 2-Oxobutanoate formate lyase, EC 2.3.1.54
   2-Oxobutanoate + CoA -> Formate + Propanoyl-CoA  (cytosol)
   Genes: pflB or grcA or (pflB and pflA) or (pflB and pflA and grcA)

55. Phosphoglycolate phosphatase, EC 3.1.3.18
   2-Phosphoglycolate + H2O -> Glycolate + Phosphate  (cytosol)
   Genes: FBAL_RS01745 or WP_013343894.1 or FBAL_RS07070 or FBAL_RS07885

56. Glycolate oxidase
   Glycolate + Ubiquinone-8 -> Glyoxylate + Ubiquinol-8  (cytosol)
   Genes: FBAL_RS12530

57. Glycolate oxidase
   Glycolate + Menaquinone 8 -> Glyoxylate + Menaquinol 8  (cytosol)
   Genes: FBAL_RS12530

58. Glycolate oxidase
   2-Demethylmenaquinone 8 + Glycolate -> 2-Demethylmenaquinol 8 + Glyoxylate  (cytosol)
   Genes: FBAL_RS12530

59. Sucrose hydrolyzing enzyme, EC 3.2.1.48
   H2O + Sucrose -> D-Fructose + D-Glucose  (cytosol)
   Genes: FBAL_RS05625

60. Hexokinase (D-fructose:ATP), EC 2.7.1.4
   ATP + D-Fructose -> ADP + D-Fructose 6-phosphate + H+  (cytosol)
   Genes: mak or FBAL_RS18955

61. Trehalose-6-phosphate hydrolase, EC 3.2.1.93
   H2O + Alpha,alpha'-Trehalose 6-phosphate -> D-Glucose 6-phosphate + D-Glucose  (cytosol)
   Genes: FBAL_RS05640

62. UDP-D-glucuronate pyrophosphohydrolase (periplasm)
   H2O + UDP-D-glucuronate -> D-Glucuronate 1-phosphate + 2 H+ + UMP  (periplasm)

63. Uridine hydrolase, EC 3.2.2.3
   H2O + Uridine -> D-Ribose + Uracil  (cytosol)
   Genes: FBAL_RS16660

64. Gamma-glutamyl-gamma aminobutyric acid dehydrogenase, EC 1.2.1.-
   Gamma-glutamyl-gamma-butyraldehyde + H2O + NADP+ <-> Gamma-glutamyl-gamma aminobutyric acid + 2 H+ + NADPH  (cytosol)
   Genes: FBAL_RS05890

65. Gamma-glutamyl-gamma-aminobutyric acid hydrolase, EC 3.5.1.94
   Gamma-glutamyl-gamma aminobutyric acid + H2O -> 4-Aminobutanoate + L-Glutamate  (cytosol)

66. Gamma glutamyl putrescine synthase, EC 6.3.1.11
   ATP + L-Glutamate + Putrescine -> ADP + Gamma-glutamyl-putrescine + H+ + Phosphate  (cytosol)
   Genes: FBAL_RS05840

67. Gamma glutamyl putrescine oxidase
   Gamma-glutamyl-putrescine + H2O + O2 -> Gamma-glutamyl-gamma-butyraldehyde + Hydrogen peroxide + Ammonium  (cytosol)
   Genes: FBAL_RS05835

Subsystem: Alternate Carbon Metabolism